EMBL GEMs Alcanivorax jadensis T9: Glycerophospholipid metabolism (part 2 of 2)
Organism: Alcanivorax jadensis T9
175 reactions and 25 genes.
The model file names no subsystems; reactions are grouped by the subsystem or pathway that their identifiers have in BiGG, VMH, KEGG or MetaCyc, so a group may be only a fragment of its pathway.

93. Glycerol-3-phosphate acyltransferase (C12:0) (G3PAT120), EC 2.3.1.15
   Dodecanoyl-ACP (n-C12:0ACP) + Glycerol 3-phosphate → 1-dodecanoyl-sn-glycerol 3-phosphate + Acyl carrier protein  (cytosol)
   Genes: plsB

94. Glycerol-3-phosphate acyltransferase (C16:0) (G3PAT160), EC 2.3.1.15
   Glycerol 3-phosphate + Palmitoyl-ACP (n-C16:0ACP) → 1-hexadecanoyl-sn-glycerol 3-phosphate + Acyl carrier protein  (cytosol)
   Genes: plsB

95. Glycerol-3-phosphate acyltransferase (C16:1) (G3PAT161), EC 2.3.1.15
   Glycerol 3-phosphate + Cis-hexadec-9-enoyl-[acyl-carrier protein] (n-C16:1) → 1-hexadec-9-enoyl-sn-glycerol 3-phosphate + Acyl carrier protein  (cytosol)
   Genes: plsB

96. Glycerol-3-phosphate acyltransferase (C18:0) (G3PAT180), EC 2.3.1.15
   Glycerol 3-phosphate + Octadecanoyl-ACP (n-C18:0ACP) → 1-octadecanoyl-sn-glycerol 3-phosphate + Acyl carrier protein  (cytosol)
   Genes: plsB

97. Glycerol-3-phosphate acyltransferase (C18:1) (G3PAT181), EC 2.3.1.15
   Glycerol 3-phosphate + Cis-octadec-11-enoyl-[acyl-carrier protein] (n-C18:1) → 1-octadec-11-enoyl-sn-glycerol 3-phosphate + Acyl carrier protein  (cytosol)
   Genes: plsB

98. Glycerol-3-phosphate dehydrogenase (NAD) (G3PD1), EC 1.1.1.94
   Glycerol 3-phosphate + NAD+ ⇌ Dihydroxyacetone phosphate + H+ + NADH  (cytosol)
   Genes: T9A_RS02360

99. Glycerol 3 phosphate dehydrogenase  menaquinone 7 (G3PD4)
   Glycerol 3-phosphate + Menaquinone 7 → Dihydroxyacetone phosphate + Menaquinol 7  (cytosol)
   Genes: T9A_RS01045

100. Phosphatidylglycerol phosphate phosphatase (periplasm, n-C14:0) (PGPP120pp), EC 3.1.3.27
   H2O + Phosphatidylglycerophosphate (didodecanoyl, n-C12:0) → Phosphatidylglycerol (didodecanoyl, n-C12:0) + Phosphate  (periplasm)
   Genes: T9A_RS03025

101. Cardiolipin synthase (periplasmic, n-C12:0) (CLPNS120pp)
   2 Phosphatidylglycerol (didodecanoyl, n-C12:0) ⇌ Cardiolipin (tetradodecanoyl, n-C12:0) + Glycerol  (periplasm)
   Genes: T9A_RS04750 or T9A_RS07115

102. Cardiolipin hydrolase (periplasm, n-C12:0) (CLPNH120pp)
   Cardiolipin (tetradodecanoyl, n-C12:0) + H2O → H+ + 1,2-didodecanoyl-sn-glycerol 3-phosphate + Phosphatidylglycerol (didodecanoyl, n-C12:0)  (periplasm)

103. Phospholipase A2 (phosphatidate, n-C12:0) (periplasm) (PLIPA2A120pp), EC 3.1.1.4
   H2O + 1,2-didodecanoyl-sn-glycerol 3-phosphate → 1-dodecanoyl-sn-glycerol 3-phosphate + Dodecanoate (n-C12:0) + H+  (periplasm)
   Genes: WP_035245484.1

104. Lysophospholipase L1 (2-acylglycerophosphotidate, n-C12:0) (periplasm) (LPLIPAL1A120pp), EC 3.1.1.5
   1-dodecanoyl-sn-glycerol 3-phosphate + H2O → Dodecanoate (n-C12:0) + Glycerol 3-phosphate + H+  (periplasm)
   Genes: T9A_RS01085

105. Phospholipase A1 (phosphatidylglycerol, n-C12:0) (periplasm) (PLIPA1G120pp)
   H2O + Phosphatidylglycerol (didodecanoyl, n-C12:0) → 2-Acyl-sn-glycero-3-phosphoglycerol (n-C12:0) + Dodecanoate (n-C12:0) + H+  (periplasm)
   Genes: WP_035245484.1

106. Phospholipase A2 (phosphatidylglycerol, n-C12:0) (periplasm) (PLIPA2G120pp)
   H2O + Phosphatidylglycerol (didodecanoyl, n-C12:0) → 1-Acyl-sn-glycero-3-phosphoglycerol (n-C12:0) + Dodecanoate (n-C12:0) + H+  (periplasm)
   Genes: WP_035245484.1

107. Lysophospholipase L1 (2-acylglycerophosphoglycerol, n-C12:0) (periplasm) (LPLIPAL1G120pp)
   1-Acyl-sn-glycero-3-phosphoglycerol (n-C12:0) + H2O → Dodecanoate (n-C12:0) + Glycerophosphoglycerol + H+  (periplasm)
   Genes: T9A_RS01085

108. Cardiolipin synthase (periplasmic, n-C14:0) (CLPNS140pp)
   2 Phosphatidylglycerol (ditetradecanoyl, n-C14:0) ⇌ Cardiolipin (tetratetradecanoyl, n-C14:0) + Glycerol  (periplasm)
   Genes: T9A_RS04750 or T9A_RS07115

109. Cardiolipin hydrolase (periplasm, n-C14:0) (CLPNH140pp)
   Cardiolipin (tetratetradecanoyl, n-C14:0) + H2O → H+ + 1,2-ditetradecanoyl-sn-glycerol 3-phosphate + Phosphatidylglycerol (ditetradecanoyl, n-C14:0)  (periplasm)

110. Phospholipase A2 (phosphatidate, n-C14:0) (periplasm) (PLIPA2A140pp), EC 3.1.1.4
   H2O + 1,2-ditetradecanoyl-sn-glycerol 3-phosphate → 1-tetradecanoyl-sn-glycerol 3-phosphate + H+ + Tetradecanoate (n-C14:0)  (periplasm)
   Genes: WP_035245484.1

111. Lysophospholipase L1 (2-acylglycerophosphotidate, n-C14:0) (periplasm) (LPLIPAL1A140pp), EC 3.1.1.5
   1-tetradecanoyl-sn-glycerol 3-phosphate + H2O → Glycerol 3-phosphate + H+ + Tetradecanoate (n-C14:0)  (periplasm)
   Genes: T9A_RS01085

112. Phospholipase A1 (phosphatidylglycerol, n-C14:0) (periplasm) (PLIPA1G140pp)
   H2O + Phosphatidylglycerol (ditetradecanoyl, n-C14:0) → 2-Acyl-sn-glycero-3-phosphoglycerol (n-C14:0) + H+ + Tetradecanoate (n-C14:0)  (periplasm)
   Genes: WP_035245484.1

113. Phospholipase A2 (phosphatidylglycerol, n-C14:0) (periplasm) (PLIPA2G140pp)
   H2O + Phosphatidylglycerol (ditetradecanoyl, n-C14:0) → 1-Acyl-sn-glycero-3-phosphoglycerol (n-C14:0) + H+ + Tetradecanoate (n-C14:0)  (periplasm)
   Genes: WP_035245484.1

114. Lysophospholipase L1 (2-acylglycerophosphoglycerol, n-C14:0) (periplasm) (LPLIPAL1G140pp)
   1-Acyl-sn-glycero-3-phosphoglycerol (n-C14:0) + H2O → Glycerophosphoglycerol + H+ + Tetradecanoate (n-C14:0)  (periplasm)
   Genes: T9A_RS01085

115. Cardiolipin synthase (periplasmic, n-C14:1) (CLPNS141pp)
   2 Phosphatidylglycerol (ditetradec-7-enoyl, n-C14:1) ⇌ Cardiolipin (tetratetradec-7-enoyl, n-C14:1) + Glycerol  (periplasm)
   Genes: T9A_RS04750 or T9A_RS07115

116. Cardiolipin hydrolase (periplasm, n-C14:1) (CLPNH141pp)
   Cardiolipin (tetratetradec-7-enoyl, n-C14:1) + H2O → H+ + 1,2-ditetradec-7-enoyl-sn-glycerol 3-phosphate + Phosphatidylglycerol (ditetradec-7-enoyl, n-C14:1)  (periplasm)

117. Phospholipase A2 (phosphatidate, n-C14:1) (periplasm) (PLIPA2A141pp), EC 3.1.1.4
   H2O + 1,2-ditetradec-7-enoyl-sn-glycerol 3-phosphate → 1-tetradec-7-enoyl-sn-glycerol 3-phosphate + H+ + Tetradecenoate (n-C14:1)  (periplasm)
   Genes: WP_035245484.1

118. Lysophospholipase L1 (2-acylglycerophosphotidate, n-C14:1) (periplasm) (LPLIPAL1A141pp), EC 3.1.1.5
   1-tetradec-7-enoyl-sn-glycerol 3-phosphate + H2O → Glycerol 3-phosphate + H+ + Tetradecenoate (n-C14:1)  (periplasm)
   Genes: T9A_RS01085

119. Phospholipase A1 (phosphatidylglycerol, n-C14:1) (periplasm) (PLIPA1G141pp)
   H2O + Phosphatidylglycerol (ditetradec-7-enoyl, n-C14:1) → 2-Acyl-sn-glycero-3-phosphoglycerol (n-C14:1) + H+ + Tetradecenoate (n-C14:1)  (periplasm)
   Genes: WP_035245484.1

120. Phospholipase A2 (phosphatidylglycerol, n-C14:1) (periplasm) (PLIPA2G141pp)
   H2O + Phosphatidylglycerol (ditetradec-7-enoyl, n-C14:1) → 1-Acyl-sn-glycero-3-phosphoglycerol (n-C14:1) + H+ + Tetradecenoate (n-C14:1)  (periplasm)
   Genes: WP_035245484.1

121. Lysophospholipase L1 (2-acylglycerophosphoglycerol, n-C14:1) (periplasm) (LPLIPAL1G141pp)
   1-Acyl-sn-glycero-3-phosphoglycerol (n-C14:1) + H2O → Glycerophosphoglycerol + H+ + Tetradecenoate (n-C14:1)  (periplasm)
   Genes: T9A_RS01085

122. Cardiolipin synthase (periplasmic, n-C16:0) (CLPNS160pp)
   2 Phosphatidylglycerol (dihexadecanoyl, n-C16:0) ⇌ Cardiolipin (tetrahexadecanoyl, n-C16:0) + Glycerol  (periplasm)
   Genes: T9A_RS04750 or T9A_RS07115

123. Cardiolipin hydrolase (periplasm, n-C16:0) (CLPNH160pp)
   Cardiolipin (tetrahexadecanoyl, n-C16:0) + H2O → H+ + 1,2-dihexadecanoyl-sn-glycerol 3-phosphate + Phosphatidylglycerol (dihexadecanoyl, n-C16:0)  (periplasm)

124. Phospholipase A2 (phosphatidate, n-C16:0) (periplasm) (PLIPA2A160pp), EC 3.1.1.4
   H2O + 1,2-dihexadecanoyl-sn-glycerol 3-phosphate → 1-hexadecanoyl-sn-glycerol 3-phosphate + H+ + Hexadecanoate (n-C16:0)  (periplasm)
   Genes: WP_035245484.1

125. Lysophospholipase L1 (2-acylglycerophosphotidate, n-C16:0) (periplasm) (LPLIPAL1A160pp), EC 3.1.1.5
   1-hexadecanoyl-sn-glycerol 3-phosphate + H2O → Glycerol 3-phosphate + H+ + Hexadecanoate (n-C16:0)  (periplasm)
   Genes: T9A_RS01085

126. Phospholipase A1 (phosphatidylglycerol, n-C16:0) (periplasm) (PLIPA1G160pp)
   H2O + Phosphatidylglycerol (dihexadecanoyl, n-C16:0) → 2-Acyl-sn-glycero-3-phosphoglycerol (n-C16:0) + H+ + Hexadecanoate (n-C16:0)  (periplasm)
   Genes: WP_035245484.1

127. Phospholipase A2 (phosphatidylglycerol, n-C16:0) (periplasm) (PLIPA2G160pp)
   H2O + Phosphatidylglycerol (dihexadecanoyl, n-C16:0) → 1-Acyl-sn-glycero-3-phosphoglycerol (n-C16:0) + H+ + Hexadecanoate (n-C16:0)  (periplasm)
   Genes: WP_035245484.1

128. Lysophospholipase L1 (2-acylglycerophosphoglycerol, n-C16:0) (periplasm) (LPLIPAL1G160pp)
   1-Acyl-sn-glycero-3-phosphoglycerol (n-C16:0) + H2O → Glycerophosphoglycerol + H+ + Hexadecanoate (n-C16:0)  (periplasm)
   Genes: T9A_RS01085

129. Cardiolipin synthase (periplasmic, n-C16:1) (CLPNS161pp)
   2 Phosphatidylglycerol (dihexadec-9-enoyl, n-C16:1) ⇌ Cardiolipin (tetrahexadec-9-enoyl, n-C16:1) + Glycerol  (periplasm)
   Genes: T9A_RS04750 or T9A_RS07115

130. Cardiolipin hydrolase (periplasm, n-C16:1) (CLPNH161pp)
   Cardiolipin (tetrahexadec-9-enoyl, n-C16:1) + H2O → H+ + 1,2-dihexadec-9-enoyl-sn-glycerol 3-phosphate + Phosphatidylglycerol (dihexadec-9-enoyl, n-C16:1)  (periplasm)

131. Phospholipase A2 (phosphatidate, n-C16:1) (periplasm) (PLIPA2A161pp)
   H2O + 1,2-dihexadec-9-enoyl-sn-glycerol 3-phosphate → 1-hexadec-9-enoyl-sn-glycerol 3-phosphate + H+ + Hexadecenoate (n-C16:1)  (periplasm)
   Genes: WP_035245484.1

132. Lysophospholipase L1 (2-acylglycerophosphotidate, n-C16:1) (periplasm) (LPLIPAL1A161pp)
   1-hexadec-9-enoyl-sn-glycerol 3-phosphate + H2O → Glycerol 3-phosphate + H+ + Hexadecenoate (n-C16:1)  (periplasm)
   Genes: T9A_RS01085

133. Phospholipase A1 (phosphatidylglycerol, n-C16:1) (periplasm) (PLIPA1G161pp)
   H2O + Phosphatidylglycerol (dihexadec-9-enoyl, n-C16:1) → 2-Acyl-sn-glycero-3-phosphoglycerol (n-C16:1) + H+ + Hexadecenoate (n-C16:1)  (periplasm)
   Genes: WP_035245484.1

134. Phospholipase A2 (phosphatidylglycerol, n-C16:1) (periplasm) (PLIPA2G161pp)
   H2O + Phosphatidylglycerol (dihexadec-9-enoyl, n-C16:1) → 1-Acyl-sn-glycero-3-phosphoglycerol (n-C16:1) + H+ + Hexadecenoate (n-C16:1)  (periplasm)
   Genes: WP_035245484.1

135. Lysophospholipase L1 (2-acylglycerophosphoglycerol, n-C16:1) (periplasm) (LPLIPAL1G161pp)
   1-Acyl-sn-glycero-3-phosphoglycerol (n-C16:1) + H2O → Glycerophosphoglycerol + H+ + Hexadecenoate (n-C16:1)  (periplasm)
   Genes: T9A_RS01085

136. Cardiolipin synthase (periplasmic, n-C18:0) (CLPNS180pp)
   2 Phosphatidylglycerol (dioctadecanoyl, n-C18:0) ⇌ Cardiolipin (tetraoctadecanoyl, n-C18:0) + Glycerol  (periplasm)
   Genes: T9A_RS04750 or T9A_RS07115

137. Cardiolipin hydrolase (periplasm, n-C18:0) (CLPNH180pp)
   Cardiolipin (tetraoctadecanoyl, n-C18:0) + H2O → H+ + 1,2-dioctadecanoyl-sn-glycerol 3-phosphate + Phosphatidylglycerol (dioctadecanoyl, n-C18:0)  (periplasm)

138. Phospholipase A2 (phosphatidate, n-C18:0) (periplasm) (PLIPA2A180pp), EC 3.1.1.4
   H2O + 1,2-dioctadecanoyl-sn-glycerol 3-phosphate → 1-octadecanoyl-sn-glycerol 3-phosphate + H+ + Octadecanoate (n-C18:0)  (periplasm)
   Genes: WP_035245484.1

139. Lysophospholipase L1 (2-acylglycerophosphotidate, n-C18:0) (periplasm) (LPLIPAL1A180pp), EC 3.1.1.5
   1-octadecanoyl-sn-glycerol 3-phosphate + H2O → Glycerol 3-phosphate + H+ + Octadecanoate (n-C18:0)  (periplasm)
   Genes: T9A_RS01085

140. Phospholipase A1 (phosphatidylglycerol, n-C18:0) (periplasm) (PLIPA1G180pp)
   H2O + Phosphatidylglycerol (dioctadecanoyl, n-C18:0) → 2-Acyl-sn-glycero-3-phosphoglycerol (n-C18:0) + H+ + Octadecanoate (n-C18:0)  (periplasm)
   Genes: WP_035245484.1

141. Phospholipase A2 (phosphatidylglycerol, n-C18:0) (periplasm) (PLIPA2G180pp)
   H2O + Phosphatidylglycerol (dioctadecanoyl, n-C18:0) → 1-Acyl-sn-glycero-3-phosphoglycerol (n-C18:0) + H+ + Octadecanoate (n-C18:0)  (periplasm)
   Genes: WP_035245484.1

142. Lysophospholipase L1 (2-acylglycerophosphoglycerol, n-C18:0) (periplasm) (LPLIPAL1G180pp)
   1-Acyl-sn-glycero-3-phosphoglycerol (n-C18:0) + H2O → Glycerophosphoglycerol + H+ + Octadecanoate (n-C18:0)  (periplasm)
   Genes: T9A_RS01085

143. Cardiolipin synthase (periplasmic, n-C18:1) (CLPNS181pp)
   2 Phosphatidylglycerol (dioctadec-11-enoyl, n-C18:1) ⇌ Cardiolipin (tetraoctadec-11-enoyl, n-C18:1) + Glycerol  (periplasm)
   Genes: T9A_RS04750 or T9A_RS07115

144. Cardiolipin hydrolase (periplasm, n-C18:1) (CLPNH181pp)
   Cardiolipin (tetraoctadec-11-enoyl, n-C18:1) + H2O → H+ + 1,2-dioctadec-11-enoyl-sn-glycerol 3-phosphate + Phosphatidylglycerol (dioctadec-11-enoyl, n-C18:1)  (periplasm)

145. Phospholipase A2 (phosphatidate, n-C18:1) (periplasm) (PLIPA2A181pp)
   H2O + 1,2-dioctadec-11-enoyl-sn-glycerol 3-phosphate → 1-octadec-11-enoyl-sn-glycerol 3-phosphate + H+ + Octadecenoate (n-C18:1)  (periplasm)
   Genes: WP_035245484.1

146. Lysophospholipase L1 (2-acylglycerophosphotidate, n-C18:1) (periplasm) (LPLIPAL1A181pp)
   1-octadec-11-enoyl-sn-glycerol 3-phosphate + H2O → Glycerol 3-phosphate + H+ + Octadecenoate (n-C18:1)  (periplasm)
   Genes: T9A_RS01085

147. Phospholipase A1 (phosphatidylglycerol, n-C18:1) (periplasm) (PLIPA1G181pp)
   H2O + Phosphatidylglycerol (dioctadec-11-enoyl, n-C18:1) → 2-Acyl-sn-glycero-3-phosphoglycerol (n-C18:1) + H+ + Octadecenoate (n-C18:1)  (periplasm)
   Genes: WP_035245484.1

148. Phospholipase A2 (phosphatidylglycerol, n-C18:1) (periplasm) (PLIPA2G181pp)
   H2O + Phosphatidylglycerol (dioctadec-11-enoyl, n-C18:1) → 1-Acyl-sn-glycero-3-phosphoglycerol (n-C18:1) + H+ + Octadecenoate (n-C18:1)  (periplasm)
   Genes: WP_035245484.1

149. Lysophospholipase L1 (2-acylglycerophosphoglycerol, n-C18:1) (periplasm) (LPLIPAL1G181pp)
   1-Acyl-sn-glycero-3-phosphoglycerol (n-C18:1) + H2O → Glycerophosphoglycerol + H+ + Octadecenoate (n-C18:1)  (periplasm)
   Genes: T9A_RS01085

150. Phosphatidylglycerol phosphate phosphatase (periplasm, n-C14:0) (PGPP140pp)
   H2O + Phosphatidylglycerophosphate (ditetradecanoyl, n-C14:0) → Phosphatidylglycerol (ditetradecanoyl, n-C14:0) + Phosphate  (periplasm)
   Genes: T9A_RS03025

151. Phosphatidylglycerol phosphate phosphatase (periplasm, n-C14:1) (PGPP141pp)
   H2O + Phosphatidylglycerophosphate (ditetradec-7-enoyl, n-C14:1) → Phosphatidylglycerol (ditetradec-7-enoyl, n-C14:1) + Phosphate  (periplasm)
   Genes: T9A_RS03025

152. Phosphatidylglycerol phosphate phosphatase (periplasm, n-C16:0) (PGPP160pp), EC 3.1.3.27
   H2O + Phosphatidylglycerophosphate (dihexadecanoyl, n-C16:0) → Phosphatidylglycerol (dihexadecanoyl, n-C16:0) + Phosphate  (periplasm)
   Genes: T9A_RS03025

153. Phosphatidylglycerol phosphate phosphatase (periplasm, n-C16:1) (PGPP161pp), EC 3.1.3.27
   H2O + Phosphatidylglycerophosphate (dihexadec-9-enoyl, n-C16:1) → Phosphatidylglycerol (dihexadec-9-enoyl, n-C16:1) + Phosphate  (periplasm)
   Genes: T9A_RS03025

154. Phosphatidylglycerol phosphate phosphatase (periplasm, n-C18:0) (PGPP180pp), EC 3.1.3.27
   H2O + Phosphatidylglycerophosphate (dioctadecanoyl, n-C18:0) → Phosphatidylglycerol (dioctadecanoyl, n-C18:0) + Phosphate  (periplasm)
   Genes: T9A_RS03025

155. Phosphatidylglycerol phosphate phosphatase (periplasm, n-C18:1) (PGPP181pp), EC 3.1.3.27
   H2O + Phosphatidylglycerophosphate (dioctadec-11-enoyl, n-C18:1) → Phosphatidylglycerol (dioctadec-11-enoyl, n-C18:1) + Phosphate  (periplasm)
   Genes: T9A_RS03025

156. Phospholipase A1 (phosphatidylethanolamine, n-C12:0) (periplasm) (PLIPA1E120pp)
   H2O + Phosphatidylethanolamine (didodecanoyl, n-C12:0) → 2-Acyl-sn-glycero-3-phosphoethanolamine (n-C12:0) + Dodecanoate (n-C12:0) + H+  (periplasm)
   Genes: WP_035245484.1

157. Phospholipase A1 (phosphatidylethanolamine, n-C14:0) (periplasm) (PLIPA1E140pp)
   H2O + Phosphatidylethanolamine (ditetradecanoyl, n-C14:0) → 2-Acyl-sn-glycero-3-phosphoethanolamine (n-C14:0) + H+ + Tetradecanoate (n-C14:0)  (periplasm)
   Genes: WP_035245484.1

158. Phospholipase A1 (phosphatidylethanolamine, n-C14:1) (periplasm) (PLIPA1E141pp)
   H2O + Phosphatidylethanolamine (ditetradec-7-enoyl, n-C14:1) → 2-Acyl-sn-glycero-3-phosphoethanolamine (n-C14:1) + H+ + Tetradecenoate (n-C14:1)  (periplasm)
   Genes: WP_035245484.1

159. Phospholipase A1 (phosphatidylethanolamine, n-C16:1) (periplasm) (PLIPA1E161pp)
   H2O + Phosphatidylethanolamine (dihexadec-9enoyl, n-C16:1) → 2-Acyl-sn-glycero-3-phosphoethanolamine (n-C16:1) + H+ + Hexadecenoate (n-C16:1)  (periplasm)
   Genes: WP_035245484.1

160. Phospholipase A1 (phosphatidylethanolamine, n-C18:0) (periplasm) (PLIPA1E180pp), EC 3.1.1.32
   H2O + Phosphatidylethanolamine (dioctadecanoyl, n-C18:0) → 2-Acyl-sn-glycero-3-phosphoethanolamine (n-C18:0) + H+ + Octadecanoate (n-C18:0)  (periplasm)
   Genes: WP_035245484.1

161. Phospholipase A1 (phosphatidylethanolamine, n-C18:1) (periplasm) (PLIPA1E181pp)
   H2O + Phosphatidylethanolamine (dioctadec-11-enoyl, n-C18:1) → 2-Acyl-sn-glycero-3-phosphoethanolamine (n-C18:1) + H+ + Octadecenoate (n-C18:1)  (periplasm)
   Genes: WP_035245484.1

162. Phospholipase A2 (phosphatidylethanolamine, n-C12:0) (periplasm) (PLIPA2E120pp)
   H2O + Phosphatidylethanolamine (didodecanoyl, n-C12:0) → 1-Acyl-sn-glycero-3-phosphoethanolamine (n-C12:0) + Dodecanoate (n-C12:0) + H+  (periplasm)
   Genes: WP_035245484.1

163. Lysophospholipase L1 (2-acylglycerophosphoethanolamine, n-C12:0) (periplasm) (LPLIPAL1E120pp)
   1-Acyl-sn-glycero-3-phosphoethanolamine (n-C12:0) + H2O → Dodecanoate (n-C12:0) + Sn-Glycero-3-phosphoethanolamine + H+  (periplasm)
   Genes: T9A_RS01085

164. Phospholipase A2 (phosphatidylethanolamine, n-C14:0) (periplasm) (PLIPA2E140pp)
   H2O + Phosphatidylethanolamine (ditetradecanoyl, n-C14:0) → 1-Acyl-sn-glycero-3-phosphoethanolamine (n-C14:0) + H+ + Tetradecanoate (n-C14:0)  (periplasm)
   Genes: WP_035245484.1

165. Lysophospholipase L1 (2-acylglycerophosphoethanolamine, n-C14:0) (periplasm) (LPLIPAL1E140pp)
   1-Acyl-sn-glycero-3-phosphoethanolamine (n-C14:0) + H2O → Sn-Glycero-3-phosphoethanolamine + H+ + Tetradecanoate (n-C14:0)  (periplasm)
   Genes: T9A_RS01085

166. Phospholipase A2 (phosphatidylethanolamine, n-C14:1) (periplasm) (PLIPA2E141pp)
   H2O + Phosphatidylethanolamine (ditetradec-7-enoyl, n-C14:1) → 1-Acyl-sn-glycero-3-phosphoethanolamine (n-C14:1) + H+ + Tetradecenoate (n-C14:1)  (periplasm)
   Genes: WP_035245484.1

167. Lysophospholipase L1 (2-acylglycerophosphoethanolamine, n-C14:1) (periplasm) (LPLIPAL1E141pp)
   1-Acyl-sn-glycero-3-phosphoethanolamine (n-C14:1) + H2O → Sn-Glycero-3-phosphoethanolamine + H+ + Tetradecenoate (n-C14:1)  (periplasm)
   Genes: T9A_RS01085

168. Phospholipase A2 (phosphatidylethanolamine, n-C16:0) (periplasm) (PLIPA2E160pp)
   H2O + Phosphatidylethanolamine (dihexadecanoyl, n-C16:0) → 1-Acyl-sn-glycero-3-phosphoethanolamine (n-C16:0) + H+ + Hexadecanoate (n-C16:0)  (periplasm)
   Genes: WP_035245484.1

169. Lysophospholipase L1 (2-acylglycerophosphoethanolamine, n-C16:0) (periplasm) (LPLIPAL1E160pp)
   1-Acyl-sn-glycero-3-phosphoethanolamine (n-C16:0) + H2O → Sn-Glycero-3-phosphoethanolamine + H+ + Hexadecanoate (n-C16:0)  (periplasm)
   Genes: T9A_RS01085

170. Phospholipase A2 (phosphatidylethanolamine, n-C16:1) (periplasm) (PLIPA2E161pp)
   H2O + Phosphatidylethanolamine (dihexadec-9enoyl, n-C16:1) → 1-Acyl-sn-glycero-3-phosphoethanolamine (n-C16:1) + H+ + Hexadecenoate (n-C16:1)  (periplasm)
   Genes: WP_035245484.1

171. Lysophospholipase L1 (2-acylglycerophosphoethanolamine, n-C16:1) (periplasm) (LPLIPAL1E161pp)
   1-Acyl-sn-glycero-3-phosphoethanolamine (n-C16:1) + H2O → Sn-Glycero-3-phosphoethanolamine + H+ + Hexadecenoate (n-C16:1)  (periplasm)
   Genes: T9A_RS01085

172. Phospholipase A2 (phosphatidylethanolamine, n-C18:0) (periplasm) (PLIPA2E180pp)
   H2O + Phosphatidylethanolamine (dioctadecanoyl, n-C18:0) → 1-Acyl-sn-glycero-3-phosphoethanolamine (n-C18:0) + H+ + Octadecanoate (n-C18:0)  (periplasm)
   Genes: WP_035245484.1

173. Lysophospholipase L1 (2-acylglycerophosphoethanolamine, n-C18:0) (periplasm) (LPLIPAL1E180pp)
   1-Acyl-sn-glycero-3-phosphoethanolamine (n-C18:0) + H2O → Sn-Glycero-3-phosphoethanolamine + H+ + Octadecanoate (n-C18:0)  (periplasm)
   Genes: T9A_RS01085

174. Phospholipase A2 (phosphatidylethanolamine, n-C18:1) (periplasm) (PLIPA2E181pp)
   H2O + Phosphatidylethanolamine (dioctadec-11-enoyl, n-C18:1) → 1-Acyl-sn-glycero-3-phosphoethanolamine (n-C18:1) + H+ + Octadecenoate (n-C18:1)  (periplasm)
   Genes: WP_035245484.1

175. Lysophospholipase L1 (2-acylglycerophosphoethanolamine, n-C18:1) (periplasm) (LPLIPAL1E181pp)
   1-Acyl-sn-glycero-3-phosphoethanolamine (n-C18:1) + H2O → Sn-Glycero-3-phosphoethanolamine + H+ + Octadecenoate (n-C18:1)  (periplasm)
   Genes: T9A_RS01085